Pathway: Synaptic vesicle cycle - Macrotis lagotis (bilby)
KEGG pathway mlao04721
Organism: Macrotis lagotis (bilby) (Eukaryotes > Animals > Mammals > other Metatheria)
Genes are placed on KEGG's reference pathway by orthology. The organism may not use every step.
Only part of this genome's gene assignments is listed here.
Class: Organismal Systems > Nervous system

Interactions and regulation (reference wiring, genes placed by orthology):
  Key: -> activation, -| inhibition, => induced expression, =| repressed expression, --- binding, -+- dissociation, ..> indirect effect, -/- lost interaction, ... state change.
  CLTA group (CLTA, CLTB, CLTCL1, CLTC) --- AP2A1 group (AP2A1, AP2A2, AP2B1, AP2M1, AP2S1)
  STXBP1 --- STX1A/STX2
  STX1A/STX2 --- SNAP25
  VAMP2 --- STX1A/STX2
  Calcium cation --- SYT1
  STX1A/STX2 --- VAMP2

Genes:
  DNM1 (141505311): dynamin 1/3 [K01528; EC 3.6.5.5]
  DNM3 (141512791): dynamin 1/3 [K01528; EC 3.6.5.5]
  ATP6V1H (141500492): V-type H+-transporting ATPase subunit H [K02144]
  ATP6V1A (141507135): V-type H+-transporting ATPase subunit A [K02145; EC 7.1.2.2]
  ATP6V0D1 (141499741): V-type H+-transporting ATPase subunit d [K02146]
  ATP6V0D2 (141501894): V-type H+-transporting ATPase subunit d [K02146]
  ATP6V1B1 (141494804): V-type H+-transporting ATPase subunit B [K02147]
  ATP6V1B2 (141504222): V-type H+-transporting ATPase subunit B [K02147]
  ATP6V1C1 (141497977): V-type H+-transporting ATPase subunit C [K02148]
  ATP6V1C2 (141504632): V-type H+-transporting ATPase subunit C [K02148]
  ATP6V1D (141522565): V-type H+-transporting ATPase subunit D [K02149]
  ATP6V1E1 (141493504): V-type H+-transporting ATPase subunit E [K02150]
  ATP6V1F (141492964): V-type H+-transporting ATPase subunit F [K02151]
  ATP6V1G1 (141505690): V-type H+-transporting ATPase subunit G [K02152]
  ATP6V1G3 (141512931): V-type H+-transporting ATPase subunit G [K02152]
  ATP6V1G2 (141523505): V-type H+-transporting ATPase subunit G [K02152]
  141492767: V-type H+-transporting ATPase subunit e [K02153]
  ATP6V0E1 (141506013): V-type H+-transporting ATPase subunit e [K02153]
  ATP6V0A4 (141492886): V-type H+-transporting ATPase subunit a [K02154]
  ATP6V0A2 (141501466): V-type H+-transporting ATPase subunit a [K02154]
  ATP6V0A1 (141513736): V-type H+-transporting ATPase subunit a [K02154]
  TCIRG1 (141518669): V-type H+-transporting ATPase subunit a [K02154]
  ATP6V0C (141495745): V-type H+-transporting ATPase 16kDa proteolipid subunit [K02155]
  141516579: V-type H+-transporting ATPase 16kDa proteolipid subunit [K02155]
  141521213: V-type H+-transporting ATPase 16kDa proteolipid subunit [K02155]
  ATP6V0B (141512572): V-type H+-transporting ATPase 21kDa proteolipid subunit [K03661]
  CACNA1A (141500406): voltage-dependent calcium channel P/Q type alpha-1A [K04344]
  STX1A (141490170): syntaxin 1A [K04560]
  CLTA (141502729): clathrin light chain A [K04644]
  CLTB (141505969): clathrin light chain B [K04645]
  CLTCL1 (141501976): clathrin heavy chain [K04646]
  CLTC (141513597): clathrin heavy chain [K04646]
  CACNA1B (141505054): voltage-dependent calcium channel N type alpha-1B [K04849]
  SLC6A1 (141494980): solute carrier family 6 (neurotransmitter transporter, GABA) member 1 [K05034]
  SLC6A2 (141494496): solute carrier family 6 (neurotransmitter transporter, noradrenalin) member 2 [K05035]
  SLC6A3 (141498239): solute carrier family 6 (neurotransmitter transporter, dopamine) member 3 [K05036]
  SLC6A4 (141488772): solute carrier family 6 (neurotransmitter transporter, serotonin) member 4 [K05037]
  SLC6A9 (141512567): solute carrier family 6 (neurotransmitter transporter, glycine) member 5/9 [K05038]
  SLC6A5 (141516513): solute carrier family 6 (neurotransmitter transporter, glycine) member 5/9 [K05038]
  SLC6A11 (141496248): solute carrier family 6 (neurotransmitter transporter, GABA) member 11 [K05044]
  SLC6A12 (141493395): solute carrier family 6 (neurotransmitter transporter, betaine/GABA) member 12 [K05045]
  SLC6A13 (141493398): solute carrier family 6 (neurotransmitter transporter, GABA) member 13 [K05046]
  SLC1A2 (141518459): solute carrier family 1 (glial high affinity glutamate transporter), member 2 [K05613]
  SLC1A3 (141502313): solute carrier family 1 (glial high affinity glutamate transporter), member 3 [K05614]
  SLC1A6 (141497443): solute carrier family 1 (high affinity glutamate/aspartate transporter), member 6 [K05617]
  SLC1A7 (141512453): solute carrier family 1 (glutamate transporter), member 7 [K05618]
  NSF (141513997): vesicle-fusing ATPase [K06027; EC 3.6.4.6]
  RAB3A (141501122): Ras-related protein Rab-3A [K07882]
  SLC18A1 (141514402): MFS transporter, DHA1 family, solute carrier family 18 (vesicular amine transporter), member A1/2 [K08155]
  SLC18A2 (141521235): MFS transporter, DHA1 family, solute carrier family 18 (vesicular amine transporter), member A1/2 [K08155]
  STX2 (141501351): syntaxin-2 isoform X1 [K08486]
  AP2A1 (141509860): AP-2 complex subunit alpha [K11824]
  AP2A2 (141518591): AP-2 complex subunit alpha [K11824]
  AP2B1 (141488660): AP-2 complex subunit beta-1 [K11825]
  AP2M1 (141489031): AP-2 complex subunit mu-1 [K11826]
  AP2S1 (141509566): AP-2 complex subunit sigma-1 [K11827]
  SLC17A7 (141509911): MFS transporter, ACS family, solute carrier family 17 (sodium-dependent inorganic phosphate cotransporter), member 6/7/8 [K12302]
  SLC17A8 (141512254): MFS transporter, ACS family, solute carrier family 17 (sodium-dependent inorganic phosphate cotransporter), member 6/7/8 [K12302]
  SLC17A6 (141516517): MFS transporter, ACS family, solute carrier family 17 (sodium-dependent inorganic phosphate cotransporter), member 6/7/8 [K12302]
  VAMP2 (141514604): vesicle-associated membrane protein 2 [K13504]
  SLC32A1 (141517745): solute carrier family 32 (vesicular inhibitory amino acid transporter) [K15015]
  SYT1 (141515152): synaptotagmin-1 [K15290]
  STXBP1 (141505341): syntaxin-binding protein 1 [K15292]
  141495153: protein unc-13 A/B/C [K15293]
  UNC13A (141499506): protein unc-13 A/B/C [K15293]
  CPLX2 (141505977): complexin-1/2 [K15294]
  CPLX1 (141516452): complexin-1/2 [K15294]
  CPLX4 (141502643): complexin-3/4 [K15295]
  CPLX3 (141523094): complexin-3/4 [K15295]
  NAPA (141509549): alpha-soluble NSF attachment protein [K15296]
  SNAP25 (141504447): synaptosomal-associated protein 25 [K18211]
  DNM2 (141500318): dynamin 2 [K23484; EC 3.6.5.5]
